EMBL GEMs Anaerobranca californiensis DSM 14826: Methylglyoxal Metabolism
Organism: Anaerobranca californiensis DSM 14826
4 reactions and 6 genes.
The model file names no subsystems; reactions are grouped by the subsystem or pathway that their identifiers have in BiGG, VMH, KEGG or MetaCyc, so a group may be only a fragment of its pathway.

- H2O + (R)-S-Lactoylglutathione => Reduced glutathione + H+ + D-Lactate in the cytosol. Hydroxyacylglutathione hydrolase (EC 3.1.2.6), encoded by WP_072906134.1.
- H+ + D-Lactaldehyde + NADH <=> (R)-Propane-1,2-diol + NAD+ in the cytosol. Lacaldehyde reductase (R-propane-1,2-diol forming) (EC 1.1.1.77), no gene assigned.
- Dihydroxyacetone phosphate => Methylglyoxal + Phosphate in the cytosol. Methylglyoxal synthase (EC 4.2.3.3), encoded by WP_072905390.1 or WP_084672389.1 (can also be spontaneous).
- H+ + Methylglyoxal + NADPH => Acetol + NADP+ in the cytosol. Aldose reductase (methylglyoxal) (EC 1.1.1.-), encoded by WP_072907293.1 or WP_072907964.1 or WP_072908460.1.

Genes: WP_072907293.1, WP_072907964.1, WP_072908460.1, WP_072906134.1, WP_072905390.1, WP_084672389.1